# Tyrosine metabolism - Candidatus Bipolaricaulis anaerobius
KEGG pathway bana00350
Organism: Candidatus Bipolaricaulis anaerobius (Prokaryotes > Bacteria > Bacteria incertae sedis > Bipolaricaulis)
Derived from the reference map by orthology, which does not show that the pathway is active here.
Class: Metabolism > Amino acid metabolism

Reactions:
* L-Tyrosine <=> 3-(4-Hydroxyphenyl)pyruvate. L-Tyrosine + 2-Oxoglutarate <=> 3-(4-Hydroxyphenyl)pyruvate + L-Glutamate (R00734, EC 2.6.1.1). Catalysed by aspartate aminotransferase: BARAN1_0139.
* L-Tyrosine <=> Phenol. L-Tyrosine + H2O <=> Phenol + Pyruvate + Ammonia (R00728, EC 4.1.99.2). Catalysed by tyrosine phenol-lyase: tpl (BARAN1_0718).
